A KEGG organism pathway
Organism: Cellvibrio sp. PSBB006 (Prokaryotes > Bacteria > other Gammaproteobacteria > Cellvibrio)
Genes are placed on KEGG's reference pathway by orthology. The organism may not use every step.

Reaction sequence 1 (genes listed for only part of it):
1. Tetrahydrofolate <=> 5,10-Methylenetetrahydrofolate. 5,10-Methylenetetrahydrofolate + Glycine + H2O <=> Tetrahydrofolate + L-Serine (R00945, EC 2.1.2.1). Catalysed by glycine hydroxymethyltransferase: glyA (CBR65_18585).
2. 5,10-Methylenetetrahydrofolate <=> 5,10-Methenyltetrahydrofolate. 5,10-Methylenetetrahydrofolate + NADP+ <=> 5,10-Methenyltetrahydrofolate + NADPH (R01220, EC 1.5.1.5). Catalysed by methylenetetrahydrofolate dehydrogenase (NADP+) / methenyltetrahydrofolate cyclohydrolase: CBR65_02445.
3. 5,10-Methenyltetrahydrofolate <=> 10-Formyltetrahydrofolate. 5,10-Methenyltetrahydrofolate + H2O <=> 10-Formyltetrahydrofolate + H+ (R01655, EC 3.5.4.9). Catalysed by methylenetetrahydrofolate dehydrogenase (NADP+) / methenyltetrahydrofolate cyclohydrolase: CBR65_02445.
4. 10-Formyltetrahydrofolate <=> Tetrahydrofolate. Reaction R00943. No gene is listed for this step.

Reaction sequence 2 (genes listed for only part of it):
1. L-Methionine => S-Adenosyl-L-methionine. Orthophosphate + Diphosphate + S-Adenosyl-L-methionine <=> ATP + L-Methionine + H2O (R00177, EC 2.5.1.6). Catalysed by S-adenosylmethionine synthetase: CBR65_12265.
2. S-Adenosyl-L-methionine => S-Adenosyl-L-homocysteine. Reaction R04858. No gene is listed for this step.
3. S-Adenosyl-L-homocysteine => L-Homocysteine. S-Adenosyl-L-homocysteine + H2O <=> Adenosine + L-Homocysteine (R00192, EC 3.13.2.1). Catalysed by adenosylhomocysteinase: CBR65_12270.
4. L-Serine + L-Homocysteine => L-Cystathionine. Reaction R01290. No gene is listed for this step.

Further reactions:
- 5-Methyltetrahydrofolate <=> Tetrahydrofolate. 5-Methyltetrahydrofolate + L-Homocysteine <=> Tetrahydrofolate + L-Methionine (R00946, EC 2.1.1.13). Catalysed by 5-methyltetrahydrofolate--homocysteine methyltransferase: CBR65_06225.
- Tetrahydrofolate <=> 5,10-Methylenetetrahydrofolate. [Protein]-S8-aminomethyldihydrolipoyllysine + Tetrahydrofolate <=> Dihydrolipoylprotein + 5,10-Methylenetetrahydrofolate + Ammonia (R04125, EC 2.1.2.10). Catalysed by glycine cleavage system T protein (aminomethyltransferase): CBR65_15935.
- 5,10-Methylenetetrahydrofolate <=> Dihydrofolate. dUMP + 5,10-Methylenetetrahydrofolate <=> Dihydrofolate + dTMP (R02101, EC 2.1.1.45). Catalysed by thymidylate synthase: CBR65_15110, CBR65_16070.
- Dihydrofolate <=> Tetrahydrofolate. Tetrahydrofolate + NAD+ <=> Dihydrofolate + NADH + H+ (R00936, EC 1.5.1.3). Catalysed by dihydrofolate reductase: CBR65_16075.
- Dihydrofolate <=> Tetrahydrofolate. Tetrahydrofolate + NADP+ <=> Dihydrofolate + NADPH + H+ (R00939, EC 1.5.1.3). Catalysed by dihydrofolate reductase: CBR65_16075.
- 5,10-Methylenetetrahydrofolate => 5-Methyltetrahydrofolate. 5-Methyltetrahydrofolate + NAD+ <=> 5,10-Methylenetetrahydrofolate + NADH + H+ (R07168, EC 1.5.1.54). Catalysed by methylenetetrahydrofolate reductase (NADH): CBR65_12275.
- 5,10-Methenyltetrahydrofolate => Folinic acid. Folinic acid <=> 5,10-Methenyltetrahydrofolate + H2O (R02300, EC 2.1.2.10). Catalysed by glycine cleavage system T protein (aminomethyltransferase): CBR65_15935.
- Folinic acid => 5,10-Methenyltetrahydrofolate. ATP + Folinic acid + H+ <=> ADP + Orthophosphate + 5,10-Methenyltetrahydrofolate (R02301, EC 6.3.3.2). Catalysed by 5-formyltetrahydrofolate cyclo-ligase: CBR65_11730.
- 5,10-Methenyltetrahydrofolate => Tetrahydrofolate. 5'-Phosphoribosylglycinamide + 5,10-Methenyltetrahydrofolate + H2O <=> 5'-Phosphoribosyl-N-formylglycinamide + Tetrahydrofolate (R04326, EC 2.1.2.2). Catalysed by phosphoribosylglycinamide formyltransferase 1: CBR65_21560.
- 10-Formyltetrahydrofolate => Tetrahydrofolate. 10-Formyltetrahydrofolate + H2O <=> Formate + Tetrahydrofolate (R00944, EC 3.5.1.10). Catalysed by formyltetrahydrofolate deformylase: CBR65_01335.
- 10-Formyltetrahydrofolate <=> Tetrahydrofolate. 10-Formyltetrahydrofolate + 5'-Phosphoribosylglycinamide <=> Tetrahydrofolate + 5'-Phosphoribosyl-N-formylglycinamide (R04325, EC 2.1.2.2). Catalysed by phosphoribosylglycinamide formyltransferase 1: CBR65_21560.
- 10-Formyltetrahydrofolate <=> Tetrahydrofolate. 10-Formyltetrahydrofolate + 1-(5'-Phosphoribosyl)-5-amino-4-imidazolecarboxamide <=> Tetrahydrofolate + 1-(5'-Phosphoribosyl)-5-formamido-4-imidazolecarboxamide (R04560, EC 2.1.2.3). Catalysed by phosphoribosylaminoimidazolecarboxamide formyltransferase / IMP cyclohydrolase: CBR65_20605.
- Folate => Tetrahydrofolate. Tetrahydrofolate + 2 NAD+ <=> Folate + 2 NADH + 2 H+ (R00937, EC 1.5.1.3). Catalysed by dihydrofolate reductase: CBR65_16075.
- Folate => Tetrahydrofolate. Tetrahydrofolate + 2 NADP+ <=> Folate + 2 NADPH + 2 H+ (R00940, EC 1.5.1.3). Catalysed by dihydrofolate reductase: CBR65_16075.
- Folate <=> Dihydrofolate. Dihydrofolate + NAD+ <=> Folate + NADH + H+ (R02235, EC 1.5.1.3). Catalysed by dihydrofolate reductase: CBR65_16075.
- Folate <=> Dihydrofolate. Dihydrofolate + NADP+ <=> Folate + NADPH + H+ (R02236, EC 1.5.1.3). Catalysed by dihydrofolate reductase: CBR65_16075.

Other genes on the map:
- CBR65_00200: glycine dehydrogenase (aminomethyl-transferring) [K00281; EC 1.4.4.2]
- CBR65_06335: dihydrolipoyl dehydrogenase [K00382; EC 1.8.1.4]
- CBR65_14485: dihydrolipoyl dehydrogenase [K00382; EC 1.8.1.4]
- CBR65_15940: glycine cleavage system protein H [K02437]

This pathway is One carbon pool by folate - Cellvibrio sp. PSBB006.
KEGG pathway cell00670
Class: Metabolism > Metabolism of cofactors and vitamins

Modules complete in this genome:
- Tetrahydrofolate biosynthesis, GTP => THF (M00126)
- Glycine cleavage system (M00621)
